Pathway: Oxidative phosphorylation - Eubacterium siraeum V10Sc8a
KEGG pathway esr00190
Organism: Eubacterium siraeum V10Sc8a (Prokaryotes > Bacteria > Clostridia > unclassified Oscillospiraceae)
The steps and any description are KEGG's general ones. This genome's genes are matched to them by orthology.
Class: Metabolism > Energy metabolism

[Genes]
- ES1_05420: ATP synthase F1 subcomplex alpha subunit [K02111; EC 7.1.2.2, 7.2.2.1]
- ES1_05390: ATP synthase F1 subcomplex beta subunit [K02112; EC 7.1.2.2, 7.2.2.1]
- ES1_05400: ATP synthase F1 subcomplex gamma subunit [K02115]
- ES1_05430: ATP synthase, F1 delta subunit [K02113]
- ES1_05370: ATP synthase, F1 epsilon subunit (delta in mitochondria) [K02114]
- ES1_05460: F0F1-type ATP synthase, subunit a [K02108]
- ES1_05440: ATP synthase, F0 subunit b [K02109]
- ES1_05450: ATP synthase F0 subcomplex C subunit [K02110]
- ES1_16040: Archaeal/vacuolar-type H+-ATPase subunit A [K02117; EC 7.1.2.2, 7.2.2.1]
- ES1_16050: Archaeal/vacuolar-type H+-ATPase subunit B [K02118]
- ES1_15990: Archaeal/vacuolar-type H+-ATPase subunit C [K02119]
- ES1_16060: H(+)-transporting ATP synthase, vacuolar type, subunit D [K02120]
- ES1_16030: Archaeal/vacuolar-type H+-ATPase subunit E [K02121]
- ES1_16020: Archaeal/vacuolar-type H+-ATPase subunit F [K02122]
- ES1_16000: Archaeal/vacuolar-type H+-ATPase subunit I [K02123]
- ES1_16010: ATP synthase subunit C. [K02124]
- ES1_19630: Inorganic pyrophosphatase [K01507; EC 3.6.1.1]
- ES1_03010: Polyphosphate kinase [K00937; EC 2.7.4.1]

[Modules complete in this genome]
- F-type ATPase, prokaryotes and chloroplasts (M00157)
